1-deoxy-D-xylulose 5-phosphate biosynthesis in Tsukamurella tyrosinosolvens

Class: Metabolic intermediate biosynthesis. Proteins placed by automatic annotation (unreviewed entries).

Sub-pathway: 1-deoxy-D-xylulose 5-phosphate from D-glyceraldehyde 3-phosphate and pyruvate
Step 1 of 1: 1-deoxy-D-xylulose-5-phosphate synthase (EC 2.2.1.7). Genes: dxs (SAMN04489793_2281, A0A1H4SGU9)
  D-glyceraldehyde 3-phosphate + pyruvate + H(+) = 1-deoxy-D-xylulose 5-phosphate + CO2 [RHEA:12605]
